AMP biosynthesis via de novo pathway in Levilactobacillus paucivorans

Class: Purine metabolism. Proteins placed by automatic annotation (unreviewed entries).

Sub-pathway: AMP from IMP
Step 1 of 2: adenylosuccinate synthase (EC 6.3.4.4). Genes: purA (IV54_GL001859, A0A0R2M0J4)
  IMP + L-aspartate + GTP = N(6)-(1,2-dicarboxyethyl)-AMP + GDP + phosphate + 2 H(+) [RHEA:15753]
Step 2 of 2: adenylosuccinate lyase (EC 4.3.2.2). Genes: IV54_GL001858 (A0A0R2LRH5)
  N(6)-(1,2-dicarboxyethyl)-AMP = fumarate + AMP [RHEA:16853]
  (2S)-2-[5-amino-1-(5-phospho-beta-D-ribosyl)imidazole-4-carboxamido]succinate = 5-amino-1-(5-phospho-beta-D-ribosyl)imidazole-4-carboxamide + fumarate [RHEA:23920]
